Organism: Paraburkholderia panacisoli. Proteins placed by automatic annotation (unreviewed entries).

Sub-pathway: protein N(6)-(lipoyl)lysine from octanoyl-[acyl-carrier-protein]
Step 1 of 2: lipoyl(octanoyl) transferase (EC 2.3.1.181). Genes: lipB (FVF58_03650, A0A5B0HIR7)
  octanoyl-[ACP] + L-lysyl-[protein] = N(6)-octanoyl-L-lysyl-[protein] + holo-[ACP] + H(+) [RHEA:17665]
Step 2 of 2: lipoyl synthase (EC 2.8.1.8). Genes: lipA (FVF58_03645, A0A5B0HIE7)
  [[Fe-S] cluster scaffold protein carrying a second [4Fe-4S](2+) cluster] + N(6)-octanoyl-L-lysyl-[protein] + 2 oxidized [2Fe-2S]-[ferredoxin] + 2 S-adenosyl-L-methionine + 4 H(+) = [[Fe-S] cluster scaffold protein] + N(6)-[(R)-dihydrolipoyl]-L-lysyl-[protein] + 4 Fe(3+) + 2 hydrogen sulfide + 2 5'-deoxyadenosine + 2 L-methionine + 2 reduced [2Fe-2S]-[ferredoxin] [RHEA:16585]

Pathway: protein lipoylation via endogenous pathway (protein modification) in Paraburkholderia panacisoli.
